Gene list: GONG_MIR169
Species: Gossypium raimondii
Database: PlantGSEA
Description: Predicted targets of miR169

Genes (27):
Gorai.001G014200, Gorai.001G121400, Gorai.002G040000, Gorai.002G058400, Gorai.002G151800, Gorai.002G234400, Gorai.003G071600, Gorai.004G066000, Gorai.004G110200, Gorai.004G138500, Gorai.004G172100, Gorai.005G252000, Gorai.006G119000, Gorai.006G148400, Gorai.006G215200, Gorai.007G363800, Gorai.009G143800, Gorai.009G315700, Gorai.009G394400, Gorai.010G086300, Gorai.011G057600, Gorai.011G226500, Gorai.012G010900, Gorai.013G122600, Gorai.013G226200,
Gorai.013G234600, Gorai.013G251200
